Organism: Melghirimyces profundicolus. Proteins placed by automatic annotation (unreviewed entries).

Member: molybdopterin molybdotransferase (EC 2.10.1.1). Genes: C8P63_11438 (A0A2T6BS36), C8P63_1147 (A0A2T6BS91), C8P63_107115 (A0A2T6BZ24)
  adenylyl-molybdopterin + molybdate = Mo-molybdopterin + AMP + H(+) [RHEA:35047]
Member: GTP 3',8-cyclase (EC 4.1.99.22). Genes: moaA (C8P63_11437, A0A2T6BRZ1)
  GTP + AH2 + S-adenosyl-L-methionine = (8S)-3',8-cyclo-7,8-dihydroguanosine 5'-triphosphate + 5'-deoxyadenosine + L-methionine + A + H(+) [RHEA:49576]
Member: cyclic pyranopterin monophosphate synthase (EC 4.6.1.17). Genes: moaC (C8P63_11436, A0A2T6BS29)
  (8S)-3',8-cyclo-7,8-dihydroguanosine 5'-triphosphate = cyclic pyranopterin phosphate + diphosphate [RHEA:49580]
Other members. Genes: C8P63_11435 (A0A2T6BRX9)

Pathway: molybdopterin biosynthesis (cofactor biosynthesis) in Melghirimyces profundicolus.
